Pathway: Benzoate degradation - Bradyrhizobium zaerense LLZ17
KEGG pathway bral00362
Organism: Bradyrhizobium zaerense LLZ17
Derived from the reference map by orthology, which does not show that the pathway is active here.
Only part of this genome's gene assignments is listed here.
Class: Metabolism > Xenobiotics biodegradation and metabolism

## Reactions
2-Oxo-2,3-dihydrofuran-5-acetate => 3-Oxoadipate. 2-Oxo-2,3-dihydrofuran-5-acetate + H2O <=> 3-Oxoadipate (R02991, EC 3.1.1.24). Catalysed by 3-oxoadipate enol-lactonase: pcaD (AB8Z38_01705).
3-Oxoadipyl-CoA => Succinyl-CoA + Acetyl-CoA. Succinyl-CoA + Acetyl-CoA <=> CoA + 3-Oxoadipyl-CoA (R00829, EC 2.3.1.174). Catalysed by 3-oxoadipyl-CoA thiolase: pcaF (AB8Z38_24960).
3,4-Dihydroxybenzoate => 3-Carboxy-cis,cis-muconate. 3,4-Dihydroxybenzoate + Oxygen <=> 3-Carboxy-cis,cis-muconate (R01631, EC 1.13.11.3). Catalysed by protocatechuate 3,4-dioxygenase, beta subunit: pcaH (AB8Z38_16105), pcaH (AB8Z38_24970).
4-Hydroxybenzoate <=> 3,4-Dihydroxybenzoate. 4-Hydroxybenzoate + Oxygen + NADPH + H+ <=> 3,4-Dihydroxybenzoate + NADP+ + H2O (R01298, EC 1.14.13.2). Catalysed by p-hydroxybenzoate 3-monooxygenase: pobA (AB8Z38_16085), pobA (AB8Z38_26870).
Pimeloyl-CoA => 6-Carboxyhex-2-enoyl-CoA. Pimeloyl-CoA + NAD+ <=> 6-Carboxyhex-2-enoyl-CoA + NADH + H+ (R05311, EC 1.3.1.62). Catalysed by pimeloyl-CoA dehydrogenase small subunit: pimD (AB8Z38_19185).
